Sphingolipid metabolism in Sorghum bicolor

Class: Lipid metabolism. Proteins placed by automatic annotation (unreviewed entries).

Member: serine C-palmitoyltransferase (EC 2.3.1.50). Genes: SORBI_3003G412700 (C5XH06), SORBI_3005G126800 (C5Y2S7)
  L-serine + hexadecanoyl-CoA + H(+) = 3-oxosphinganine + CO2 + CoA [RHEA:14761]
Other members. Genes: SORBI_3003G394100 (C5XFH7)
